A KEGG organism pathway
Organism: Liquorilactobacillus hordei (Prokaryotes > Bacteria > Bacilli > Liquorilactobacillus)
The steps and any description are KEGG's general ones. This genome's genes are matched to them by orthology.

## Reactions
Penicillin => 6-Aminopenicillanate. Penicillin + H2O <=> Carboxylate + 6-Aminopenicillanate (R02170, EC 3.5.1.11). Catalysed by penicillin V amidase: BSQ49_09490.
Penicillin => Penicilloic acid. Penicillin + H2O <=> Penicilloic acid (R06363, EC 3.5.2.6). Catalysed by beta-lactamase class A: BSQ49_05295.

This pathway is Penicillin and cephalosporin biosynthesis - Liquorilactobacillus hordei.
KEGG pathway lhw00311
Class: Metabolism > Biosynthesis of other secondary metabolites

Penicillins (Penams) and cephalosporins (cephems) are beta-lactam antibiotics containing 6-aminopenicillanate (6-APA) and 7-aminocephalosporanate (7-ACA) nuclei, respectively. 6-APA and 7-ACA are key intermediates for a variety of semisynthetic penicillin and cephalosporin derivatives. Penicillins are produced only by fungi, while cephalosporins (including cephamycins) are produced by fungi and bacteria. Both antibiotics are synthesized from L-2-aminoadipate, L-cysteine and L-valine through a common pathway. It starts with the condensation of these three amino acids by the non-ribosomal peptide synthetase to form the tripeptide delta-(L-2-aminoadipyl)-L-cysteinyl-D-valine (ACV). The linear ACV tripeptide is then converted to bicyclic isopenicillin N by isopenicillin N synthase, in which the beta-lactam ring is formed. Isopenicillin N is the branch point of penicillin and cephalosporin pathways.
